ABC transporters - Clostridium gasigenes
KEGG pathway cgas02010
Organism: Clostridium gasigenes (Prokaryotes > Bacteria > Clostridia > Clostridium)
Genes are placed on KEGG's reference pathway by orthology. The organism may not use every step.
Class: Environmental Information Processing > Membrane transport

[Interactions and regulation (reference wiring, genes placed by orthology)]
* Orthophosphate is linked to the complex of pstB + pstA + pstC + J1C67_17475 [pstS]/J1C67_17480 [pstS] (relation type not given).
* L-Glutamine is linked to the complex of J1C67_08495 [glnQ] + J1C67_08490 [glnP] + J1C67_08485 [glnH] (relation type not given).
* Hemine is linked to the complex of J1C67_18890 [hrtA] + J1C67_18895 [hrtB] (relation type not given).
* Spermidine/Putrescine is linked to the complex of J1C67_00385 [potA] + J1C67_00390 [potB] + J1C67_00395 [potC] + J1C67_00400 [potD]/J1C67_01395 [potD] (relation type not given).
* Fe3+ is linked to the complex of J1C67_06530 [afuC]/J1C67_18945 [afuC] + J1C67_06525 [afuB] + J1C67_06520 [afuA]/J1C67_08320 [afuA] (relation type not given).
* Molybdate is linked to the complex of modB + modA (relation type not given).
* L-Cystine is linked to the complex of J1C67_18530 [tcyC] + J1C67_18535 [tcyB] + J1C67_18540 [tcyA] (relation type not given).
* Lipoprotein is linked to the complex of J1C67_01305 [lolD] + J1C67_01310 [lolC_E_F] (relation type not given).
* Bacitracin is linked to the complex of J1C67_09160 [bceA] + J1C67_09165 [bceB] (relation type not given).
* L-Arginine/L-Lysine/L-Histidine is linked to the complex of J1C67_08720 [artP] + J1C67_08725 [artQ] + J1C67_08730 [artR] (relation type not given).
* Maltose/Maltodextrin is linked to ugpC/J1C67_10335 [msmX] (relation type not given).
* Betaine/Choline/L-Proline is linked to the complex of J1C67_11935 [proV] + J1C67_11940 [proW] + J1C67_11945 [proX] (relation type not given).
* Betaine/Choline/L-Proline is linked to the complex of J1C67_15460 [opuA]/J1C67_15915 [opuA]/J1C67_16215 [opuA] + J1C67_16225 [opuBD] + J1C67_15465 [opuC]/J1C67_15910 [opuC]/J1C67_16220 [opuC] (relation type not given).
* Galactose oligosaccharide/Cyclomaltodextrin/Maltodextrin is linked to the complex of ugpC/J1C67_10335 [msmX] + J1C67_07360 [ganQ]/J1C67_10330 [ganQ] + J1C67_07355 [ganP]/J1C67_10325 [ganP] + J1C67_07350 [cycB]/J1C67_10315 [cycB] (relation type not given).
* L-Lysine is linked to the complex of J1C67_15895 [lysY] + J1C67_15900 [lysX2] + J1C67_15905 [lysX1] (relation type not given).
* L-Valine/L-Leucine/L-Isoleucine is linked to the complex of J1C67_11625 [livF]/J1C67_16145 [livF] + J1C67_11620 [livG]/J1C67_16150 [livG] + J1C67_11615 [livM]/J1C67_16155 [livM] + J1C67_11610 [livH]/J1C67_16160 [livH] + J1C67_11605 [livK]/J1C67_16165 [livK] (relation type not given).
* Melibiose/Raffinose/Isomaltotriose is linked to the complex of ugpC/J1C67_10335 [msmX] + J1C67_18990 [msmG] (relation type not given).
* Mannitol/D-Sorbitol is linked to ugpC/J1C67_10335 [msmX] (relation type not given).
* D-Methionine is linked to the complex of J1C67_02915 [metN] + J1C67_02910 [metI] + J1C67_02905 [metQ] (relation type not given).
* Sucrose/Maltose/alpha,alpha-Trehalose is linked to ugpC/J1C67_10335 [msmX] (relation type not given).
* Aldotetraouronic acid is linked to the complex of J1C67_08790 [lplC] + J1C67_08785 [lplB] + J1C67_08800 [lplA] (relation type not given).
* Oligopeptide is linked to the complex of J1C67_14155 [oppF] + J1C67_14150 [oppD] + J1C67_14145 [oppC] + J1C67_14140 [oppB] + J1C67_03955 [oppA]/J1C67_14160 [oppA] (relation type not given).
* N-Acetyl-D-glucosamine is linked to the complex of J1C67_08550 [ngcG] + J1C67_08545 [ngcF] + J1C67_08565 [ngcE] (relation type not given).
* Cellobiose is linked to ugpC/J1C67_10335 [msmX] (relation type not given).
* alpha-1,5-L-Arabinobiose/alpha-1,5-L-Arabinotriose/alpha-1,5-L-Arabinotetraose is linked to ugpC/J1C67_10335 [msmX] (relation type not given).
* Chitobiose is linked to ugpC/J1C67_10335 [msmX] (relation type not given).
* D-Glucose/D-Mannose is linked to ugpC/J1C67_10335 [msmX] (relation type not given).
* Adenosine/Inosine/Uridine is linked to the complex of J1C67_02295 [bmpA]/J1C67_07795 [bmpA]/J1C67_12615 [bmpA] + J1C67_02280 [nupC] + J1C67_02290 [nupA] + J1C67_02285 [nupB] (relation type not given).
* Zinc cation is linked to the complex of J1C67_01175 [znuC] + J1C67_01180 [znuB] + J1C67_03235 [znuA] (relation type not given).
* D-Xylose is linked to J1C67_09315 [xylF]/J1C67_16665 [xylF]/J1C67_16815 [xylF] (relation type not given).
* AI-2/D-Ribose/D-Xylose is linked to the complex of J1C67_02345 [rbsA] + J1C67_02340 [rbsC] + rbsB (relation type not given).
* Cobalt ion is linked to the complex of J1C67_02200 [cbiQ] + J1C67_02210 [cbiM] + J1C67_02205 [cbiN] (relation type not given).
* Nickel is linked to the complex of J1C67_02200 [cbiQ] + J1C67_02210 [cbiM] (relation type not given).
* Biotin is linked to J1C67_06715 [bioY] (relation type not given).
* Biotin is linked to the complex of J1C67_04660 [ecfT] + J1C67_04670 [ecfA1] + J1C67_06715 [bioY] + J1C67_04665 [ecfA2] (relation type not given).

[Genes]
* modA (J1C67_04350): molybdate ABC transporter substrate-binding protein [K02020]
* modB (J1C67_04345): molybdate ABC transporter permease subunit [K02018]
* J1C67_06520: ABC transporter substrate-binding protein [K02012]
* J1C67_08320: ABC transporter substrate-binding protein [K02012]
* J1C67_06525: iron ABC transporter permease [K02011]
* J1C67_06530: ABC transporter ATP-binding protein [K02010; EC 7.2.2.7]
* J1C67_18945: ABC transporter ATP-binding protein [K02010; EC 7.2.2.7]
* J1C67_00400: spermidine/putrescine ABC transporter substrate-binding protein [K11069]
* J1C67_01395: spermidine/putrescine ABC transporter substrate-binding protein [K11069]
* J1C67_00395: ABC transporter permease [K11070]
* J1C67_00390: ABC transporter permease [K11071]
* J1C67_00385: ABC transporter ATP-binding protein [K11072; EC 7.6.2.11]
* J1C67_11945: glycine/betaine ABC transporter [K02002]
* J1C67_11940: proline/glycine betaine ABC transporter permease [K02001]
* J1C67_11935: glycine betaine/L-proline ABC transporter ATP-binding protein [K02000; EC 7.6.2.9]
* J1C67_15465: ABC transporter permease subunit [K05845]
* J1C67_15910: ABC transporter permease subunit [K05845]
* J1C67_16220: extracellular solute-binding protein [K05845]
* J1C67_16225: ABC transporter permease [K05846]
* J1C67_15460: betaine/proline/choline family ABC transporter ATP-binding protein [K05847; EC 7.6.2.9]
* J1C67_15915: betaine/proline/choline family ABC transporter ATP-binding protein [K05847; EC 7.6.2.9]
* J1C67_16215: ABC transporter ATP-binding protein [K05847; EC 7.6.2.9]
* J1C67_10335: ABC transporter ATP-binding protein [K10112; EC 7.5.2.-]
* ugpC (J1C67_11455): sn-glycerol-3-phosphate ABC transporter ATP-binding protein UgpC [K10112; EC 7.5.2.-]
* J1C67_07350: maltose ABC transporter substrate-binding protein [K15770]
* J1C67_10315: hypothetical protein [K15770]
* J1C67_07355: sugar ABC transporter permease [K15771]
* J1C67_10325: ABC transporter permease subunit [K15771]
* J1C67_07360: sugar ABC transporter permease [K15772]
* J1C67_10330: sugar ABC transporter permease [K15772]
* J1C67_18990: carbohydrate ABC transporter permease [K10119]
* J1C67_08800: ABC transporter substrate-binding protein [K17318]
* J1C67_08785: sugar ABC transporter permease [K17319]
* J1C67_08790: carbohydrate ABC transporter permease [K17320]
* J1C67_08565: carbohydrate ABC transporter substrate-binding protein [K10200]
* J1C67_08545: sugar ABC transporter permease [K10201]
* J1C67_08550: carbohydrate ABC transporter permease [K10202]
* J1C67_02295: BMP family ABC transporter substrate-binding protein [K07335]
* J1C67_07795: BMP family ABC transporter substrate-binding protein [K07335]
* J1C67_12615: BMP family ABC transporter substrate-binding protein [K07335]
* J1C67_02285: ABC transporter permease [K23535]
* J1C67_02280: ABC transporter permease [K23536]
* J1C67_02290: ABC transporter ATP-binding protein [K23537]
* rbsB (J1C67_02335): ribose ABC transporter substrate-binding protein RbsB [K10439]
* J1C67_02340: ribose ABC transporter permease [K10440]
* J1C67_02345: sugar ABC transporter ATP-binding protein [K10441; EC 7.5.2.7]
* rbsD (J1C67_02350): D-ribose pyranase [K06726; EC 5.4.99.62]
* J1C67_09315: substrate-binding domain-containing protein [K10543]
* J1C67_16665: substrate-binding domain-containing protein [K10543]
* J1C67_16815: substrate-binding domain-containing protein [K10543]
* J1C67_17475: phosphate ABC transporter substrate-binding protein [K02040]
* J1C67_17480: phosphate ABC transporter substrate-binding protein [K02040]
* pstC (J1C67_17470): phosphate ABC transporter permease subunit PstC [K02037]
* pstA (J1C67_17465): phosphate ABC transporter permease PstA [K02038]
* pstB (J1C67_17460): phosphate ABC transporter ATP-binding protein [K02036; EC 7.3.2.1]
* J1C67_08485: transporter substrate-binding domain-containing protein [K10036]
* J1C67_08490: amino acid ABC transporter permease [K10037]
* J1C67_08495: amino acid ABC transporter ATP-binding protein [K10038; EC 7.4.2.1]
* J1C67_18540: amino acid ABC transporter substrate-binding protein [K02424]
* J1C67_18535: amino acid ABC transporter permease [K10009]
* J1C67_18530: amino acid ABC transporter ATP-binding protein [K10010; EC 7.4.2.1]
* J1C67_08720: transporter substrate-binding domain-containing protein [K23059]
* J1C67_08725: amino acid ABC transporter permease [K17077]
* J1C67_08730: amino acid ABC transporter ATP-binding protein [K23060; EC 7.4.2.1]
* J1C67_15905: transporter substrate-binding domain-containing protein [K17073]
* J1C67_15900: amino acid ABC transporter permease [K17074]
* J1C67_15895: amino acid ABC transporter ATP-binding protein [K17076]
* J1C67_11605: ABC transporter substrate-binding protein [K01999]
* J1C67_16165: ABC transporter substrate-binding protein [K01999]
* J1C67_11610: branched-chain amino acid ABC transporter permease [K01997]
* J1C67_16160: branched-chain amino acid ABC transporter permease [K01997]
* J1C67_11615: branched-chain amino acid ABC transporter permease [K01998]
* J1C67_16155: branched-chain amino acid ABC transporter permease [K01998]
* J1C67_11620: ABC transporter ATP-binding protein [K01995]
* J1C67_16150: ABC transporter ATP-binding protein [K01995]
* J1C67_11625: ABC transporter ATP-binding protein [K01996]
* J1C67_16145: ABC transporter ATP-binding protein [K01996]
* J1C67_02905: MetQ/NlpA family ABC transporter substrate-binding protein [K02073]
* J1C67_02910: ABC transporter permease [K02072]
* J1C67_02915: methionine ABC transporter ATP-binding protein [K02071]
* J1C67_03955: peptide ABC transporter substrate-binding protein [K15580]
* J1C67_14160: peptide ABC transporter substrate-binding protein [K15580]
* J1C67_14140: ABC transporter permease [K15581]
* J1C67_14145: ABC transporter permease [K15582]
* J1C67_14150: ABC transporter ATP-binding protein [K15583]
* J1C67_14155: dipeptide ABC transporter ATP-binding protein [K10823]
* J1C67_03235: zinc ABC transporter substrate-binding protein [K09815]
* J1C67_01180: metal ABC transporter permease [K09816]
* J1C67_01175: metal ABC transporter ATP-binding protein [K09817; EC 7.2.2.20]
* J1C67_02205: energy-coupling factor ABC transporter substrate-binding protein [K02009]
* J1C67_02210: energy-coupling factor ABC transporter permease [K02007]
* J1C67_02200: hypothetical protein [K02008]
* J1C67_06715: biotin transporter BioY [K03523]
* J1C67_04660: energy-coupling factor transporter transmembrane protein EcfT [K16785]
* J1C67_04670: energy-coupling factor transporter ATPase [K16786; EC 7.-.-.-]
* J1C67_04665: energy-coupling factor transporter ATPase [K16787; EC 7.-.-.-]
* J1C67_18895: ABC transporter permease [K09813]
* J1C67_18890: ABC transporter ATP-binding protein [K09814; EC 7.6.2.-]
* J1C67_09165: ABC transporter permease [K11632]
* J1C67_09160: ABC transporter ATP-binding protein [K11631]
* J1C67_02090: lantibiotic immunity ABC transporter MutE/EpiE family permease subunit [K20491]
* J1C67_02085: lantibiotic immunity ABC transporter MutG family permease subunit [K20492]
* J1C67_02095: lantibiotic protection ABC transporter ATP-binding protein [K20490]
* J1C67_01310: ABC transporter permease [K09808]
* J1C67_01305: ABC transporter ATP-binding protein [K09810; EC 7.6.2.-]
* J1C67_07315: ABC transporter permease [K09811]
* J1C67_16675: FtsX-like permease family protein [K09811]
* ftsE (J1C67_07310): cell division ATP-binding protein FtsE [K09812]
* J1C67_14905: hypothetical protein [K16919]
* J1C67_14900: ABC transporter ATP-binding protein [K16921]
* J1C67_13235: ABC transporter ATP-binding protein [K18889]
* J1C67_13240: ABC transporter ATP-binding protein [K18890]
* J1C67_04300: ABC transporter ATP-binding protein [K18887]
* J1C67_13095: ABC transporter ATP-binding protein [K18887]
* J1C67_04295: ABC transporter ATP-binding protein [K18888]
* J1C67_13100: ABC transporter ATP-binding protein [K18888]
* J1C67_05415: peptidase domain-containing ABC transporter [K20344]
* J1C67_18325: ABC-F family ATP-binding cassette domain-containing protein [K18231]
